One subsystem of EMBL GEMs Streptococcus ictaluri 707 05, a genome-scale metabolic model of Streptococcus ictaluri 707 05: 3 reactions and 3 genes.
The model file names no subsystems; reactions are grouped by the subsystem or pathway that their identifiers have in BiGG, VMH, KEGG or MetaCyc, so a group may be only a fragment of its pathway.

1. Dihydroneopterin aldolase
   Dihydroneopterin -> Glycolaldehyde + 2 Amino 4 hydroxy 6 hydroxymethyl 7 8 dihydropteridine  (cytosol)
   Genes: WP_008089127.1

2. Dihydropteroate synthase
   4-Aminobenzoate + 2 Amino 4 hydroxy 6 hydroxymethyl 7 8 dihydropteridine -> Dihydropteroate + H2O  (cytosol)
   Genes: WP_008088715.1

3. PABB, EC 2.6.1.85
   Chorismate + Ammonium -> 4-amino-4-deoxychorismate + H2O  (cytosol)
   Genes: WP_008086931.1

Genes: WP_008089127.1, WP_008088715.1, WP_008086931.1

Subsystem: Folate biosynthesis